Jasmonic acid signaling

Organism: Vigna angularis
Source: Plant Reactome R-VAN-6787011

Inferred computationally, by protein orthology, from the curated rice pathway; names of forms and residue numbers follow that pathway's proteins.

Parent pathway: Hormone signaling, transport, and metabolism

Steps (the source gives no order; links and order are inferred where one step's product is used by another):

1. JAZ/MYC binds NINJA
Equation: JAZ/MYC complex + NINJA => JAZ/MYC/NINJA complex
Location: nucleoplasm
Where:
  JAZ/MYC complex = complex of Ghost homologue of JAZ, MYC like
  MYC like = any of Homologues of MYC like (OS01G0235700), Homologues of MYC2
  Homologues of MYC like (OS01G0235700) = any of LR48_Vigan09g163700, LOC108319264
  Homologues of MYC2 = any of LOC108341184, LOC108338459
  NINJA = any of LR48_Vigan843s002400, LR48_Vigan10g010200
  JAZ/MYC/NINJA complex = complex of JAZ/MYC complex, NINJA
Next: step 2

2. JAZ/MYC/NINJA binds TPL
Equation: JAZ/MYC/NINJA complex + Homologues of TPL/TPR1 (Os01g0254100) => JAZ/MYC/NINJA/TPL complex
Location: nucleoplasm
Where:
  Homologues of TPL/TPR1 (Os01g0254100) = any of LR48_Vigan635s011400, LR48_Vigan02g164000, LR48_Vigan03g263700
  JAZ/MYC/NINJA/TPL complex = complex of JAZ/MYC/NINJA complex, Homologues of TPL/TPR1 (Os01g0254100)
Next: step 3

3. JAZ/MYC/NINJA/TPL binds HDA19
Equation: JAZ/MYC/NINJA/TPL complex + HDA19 like => JAZ/MYC/NINJA/TPL - HDA19
Location: nucleoplasm
Where:
  HDA19 like = any of LR48_Vigan303s007200, Homologues of HDA19 (Os08g0344100)
  Homologues of HDA19 (Os08g0344100) = any of LR48_Vigan04g065900, LR48_Vigan01g232700
  JAZ/MYC/NINJA/TPL - HDA19 = complex of JAZ/MYC/NINJA/TPL complex, HDA19 like
Next: step 4

4. MYC induced transcription of JA induced genes
Equation: MYC like => MYC induced transcription
Location: nucleoplasm
Inhibited by: JAZ/MYC/NINJA/TPL - HDA19

5. Jasmonate conjugation
Equation: (-)-jasmonate + ATP + L-Ile => Jasmonyl-isoleucine + AMP + PPi
Location: cytosol
Enzyme or catalyst: Jasmonyl-isoleucine synthetase, ligase activity, forming carbon-nitrogen bonds (EC 6.3)
Where:
  L-Ile = L-isoleucine zwitterion
  Jasmonyl-isoleucine = (-)-Jasmonoyl-L-isoleucine
  Jasmonyl-isoleucine synthetase = any of Homologues of JAR1 (Os01g0221100), LOC108329159
  Homologues of JAR1 (Os01g0221100) = any of LR48_Vigan66s000100, LOC108346002
Next: step 6

6. COI1 binds JA-Ile conjugate
Equation: Homologues of Os01g0853400 [cytosol] + Jasmonyl-isoleucine [cytosol] => COI1 bound to JA-Ile [cytoplasm]
Where:
  Homologues of Os01g0853400 = any of LOC108329723, LOC108338542
  COI1 bound to JA-Ile = complex of jasmonoyl-isoleucine, Homologues of Os01g0853400
  jasmonoyl-isoleucine = (-)-Jasmonoyl-L-isoleucine

7. Transcription of OsOPR
Equation: Homologues of OsOPR7 (Os08g0459600) => Transcription of OsOPR
Location: nucleoplasm
Positive regulators: MYC like
Inhibited by: JAZ/MYC complex
Where:
  Homologues of OsOPR7 (Os08g0459600) = any of LOC108338315, LR48_Vigan07g139100

8. ORA59/ERF Like [nucleoplasm] upregulation of ERF [nucleoplasm]
Equation: ORA59/ERF Like => upregulation of ERF
Location: nucleoplasm
Where:
  ORA59/ERF Like = any of Homologues of ORA59/ERF Like (Os03g0860100), Homologues of ORA59/ERF Like (Os03g0150200)
  Homologues of ORA59/ERF Like (Os03g0860100) = any of LR48_Vigan02g137000, LOC108324654, LR48_Vigan02g137100, LR48_Vigan50s010000
  Homologues of ORA59/ERF Like (Os03g0150200) = any of LOC108342712, LOC108321058

Genes (25): LOC108319264, LOC108321058, LOC108324654, LOC108329159, LOC108329723, LOC108338315, LOC108338459, LOC108338542, LOC108341184, LOC108342712, LOC108346002, LR48_Vigan01g232700, LR48_Vigan02g137000, LR48_Vigan02g137100, LR48_Vigan02g164000, LR48_Vigan03g263700, LR48_Vigan04g065900, LR48_Vigan07g139100, LR48_Vigan09g163700, LR48_Vigan10g010200, LR48_Vigan303s007200, LR48_Vigan50s010000, LR48_Vigan635s011400, LR48_Vigan66s000100, LR48_Vigan843s002400